A KEGG organism pathway
Organism: Allobranchiibius sp. GilTou73 (Prokaryotes > Bacteria > Actinomycetota > Allobranchiibius)
Derived from the reference map by orthology, which does not show that the pathway is active here.

## Reactions
* Homogentisate => 4-Maleylacetoacetate. Homogentisate + Oxygen <=> 4-Maleylacetoacetate (R02519, EC 1.13.11.5). Catalysed by homogentisate 1,2-dioxygenase: LVQ62_03150.
* 4-Fumarylacetoacetate => Fumarate + Acetoacetate. Acetoacetate + Fumarate <=> 4-Fumarylacetoacetate + H2O (R01364, EC 3.7.1.2). Catalysed by fumarylacetoacetase: fahA (LVQ62_03145).
* Acrylamide => Acrylic acid. Acrylic acid + Ammonia <=> Acrylamide + H2O (R05551, EC 3.5.1.4). Catalysed by amidase: LVQ62_03240.
* 2-Phenylacetamide => Phenylacetic acid. 2-Phenylacetamide + H2O <=> Phenylacetic acid + Ammonia (R02540, EC 3.5.1.4). Catalysed by amidase: LVQ62_03240.

The pathway described above: Styrene degradation - Allobranchiibius sp. GilTou73
KEGG pathway alx00643
Class: Metabolism > Xenobiotics biodegradation and metabolism
